Organism: Hermanssonia centrifuga. Proteins placed by automatic annotation (unreviewed entries).

Sub-pathway: prephenate from chorismate
Step 1 of 1: chorismate mutase (EC 5.4.99.5). Genes: PHLCEN_2v13630 (A0A2R6NDX2), EW026_g3428 (A0A4S4KLB2)
  chorismate = prephenate [RHEA:13897]

Pathway: prephenate biosynthesis (metabolic intermediate biosynthesis) in Hermanssonia centrifuga.
